A KEGG organism pathway
Organism: Kosakonia oryzae (Prokaryotes > Bacteria > Enterobacteria > Kosakonia)
Derived from the reference map by orthology, which does not show that the pathway is active here.

[Reaction sequence 1 (genes listed for only part of it)]
1) L-Glutamate => 4-Aminobutanoate. Reaction R00261. No gene is listed for this step.
2) 4-Aminobutanoate <=> Succinate semialdehyde. 4-Aminobutanoate + 2-Oxoglutarate <=> Succinate semialdehyde + L-Glutamate (R01648, EC 2.6.1.19). Catalysed by 4-aminobutyrate aminotransferase: AWR26_01510.
3) Succinate semialdehyde => Succinate. Succinate semialdehyde + NAD+ + H2O <=> Succinate + NADH + H+ (R00713, EC 1.2.1.16, 1.2.1.24). Catalysed by succinate-semialdehyde dehydrogenase / glutarate-semialdehyde dehydrogenase: AWR26_02440, AWR26_15320, AWR26_21665; succinate-semialdehyde dehydrogenase: sad (AWR26_13450). Alternatively: Succinate semialdehyde + NADP+ + H2O <=> Succinate + NADPH + H+ (R00714, EC 1.2.1.16, 1.2.1.79). Catalysed by succinate-semialdehyde dehydrogenase / glutarate-semialdehyde dehydrogenase: AWR26_02440, AWR26_15320, AWR26_21665; succinate-semialdehyde dehydrogenase: sad.

[Further reactions]
- L-Glutamate <=> Ammonia + 2-Oxoglutarate. L-Glutamate + NADP+ + H2O <=> 2-Oxoglutarate + Ammonia + NADPH + H+ (R00248, EC 1.4.1.13, 1.4.1.4). Catalysed by glutamate dehydrogenase (NADP+): gdhA (AWR26_14910); glutamate synthase (NADPH) large chain: gltB (AWR26_02515); glutamate synthase (NADPH) small chain: AWR26_02510.
- L-Glutamine + 2-Oxoglutarate => L-Glutamate. 2 L-Glutamate + NADP+ <=> L-Glutamine + 2-Oxoglutarate + NADPH + H+ (R00114, EC 1.4.1.13). Catalysed by glutamate synthase (NADPH) large chain: gltB; glutamate synthase (NADPH) small chain: AWR26_02510.
- L-Glutamate => L-Glutamine. ATP + L-Glutamate + Ammonia <=> ADP + Orthophosphate + L-Glutamine (R00253, EC 6.3.1.2). Catalysed by glutamine synthetase: glnA (AWR26_25990).
- L-Glutamine => Ammonia + L-Glutamate. L-Glutamine + H2O <=> L-Glutamate + Ammonia (R00256, EC 3.5.1.2, 6.3.5.5). Catalysed by glutaminase: glsB (AWR26_13440); carbamoyl-phosphate synthase large subunit: carB (AWR26_21270); carbamoyl-phosphate synthase small subunit: carA (AWR26_21275).
- L-Glutamine => Carbamoyl phosphate. 2 ATP + L-Glutamine + HCO3- + H2O <=> 2 ADP + Orthophosphate + L-Glutamate + Carbamoyl phosphate (R00575, EC 6.3.5.5). Catalysed by carbamoyl-phosphate synthase large subunit: carB; carbamoyl-phosphate synthase small subunit: carA.
- 2-Oxoglutaramate => 2-Oxoglutarate. 2-Oxoglutaramate + H2O <=> 2-Oxoglutarate + Ammonia (R00269, EC 3.5.1.3). Catalysed by omega-amidase: AWR26_20250.
- L-Glutamine => D-Glucosamine 6-phosphate. L-Glutamine + D-Fructose 6-phosphate <=> L-Glutamate + D-Glucosamine 6-phosphate (R00768, EC 2.6.1.16). Catalysed by glutamine---fructose-6-phosphate transaminase (isomerizing): glmS (AWR26_24560).
- L-Glutamine => 5-Phosphoribosylamine. 5-Phosphoribosylamine + Diphosphate + L-Glutamate <=> L-Glutamine + 5-Phospho-alpha-D-ribose 1-diphosphate + H2O (R01072, EC 2.4.2.14). Catalysed by amidophosphoribosyltransferase: purF (AWR26_07935).
- (S)-1-Pyrroline-5-carboxylate <=> L-Glutamate. (S)-1-Pyrroline-5-carboxylate + NAD+ + 2 H2O <=> L-Glutamate + NADH + H+ (R00707, EC 1.2.1.88). Catalysed by RHH-type transcriptional regulator, proline utilization regulon repressor / proline dehydrogenase / delta 1-pyrroline-5-carboxylate dehydrogenase: putA (AWR26_15810).
- (S)-1-Pyrroline-5-carboxylate <=> L-Glutamate. (S)-1-Pyrroline-5-carboxylate + NADP+ + 2 H2O <=> L-Glutamate + NADPH + H+ (R00708, EC 1.2.1.88). Catalysed by RHH-type transcriptional regulator, proline utilization regulon repressor / proline dehydrogenase / delta 1-pyrroline-5-carboxylate dehydrogenase: putA.
- L-Alanine <=> Pyruvate. L-Alanine + 2-Oxoglutarate <=> Pyruvate + L-Glutamate (R00258, EC 2.6.1.2). Catalysed by alanine-synthesizing transaminase: AWR26_08065.
- 2-Oxosuccinamate => Oxaloacetate. 2-Oxosuccinamate + H2O <=> Oxaloacetate + Ammonia (R00348, EC 3.5.1.3). Catalysed by omega-amidase: AWR26_20250.
- L-Aspartate <=> Oxaloacetate. L-Aspartate + 2-Oxoglutarate <=> Oxaloacetate + L-Glutamate (R00355, EC 2.6.1.1). Catalysed by aspartate aminotransferase: AWR26_16345.
- L-Aspartate => Oxaloacetate. L-Aspartate + H2O + Oxygen <=> Oxaloacetate + Ammonia + Hydrogen peroxide (R00357, EC 1.4.3.16). Catalysed by L-aspartate oxidase: nadB (AWR26_06555).
- L-Aspartate => L-Asparagine. ATP + L-Aspartate + Ammonia <=> AMP + Diphosphate + L-Asparagine (R00483, EC 6.3.1.1). Catalysed by aspartate--ammonia ligase: asnA (AWR26_24480).
- L-Asparagine => L-Aspartate. L-Asparagine + H2O <=> L-Aspartate + Ammonia (R00485, EC 3.5.1.1). Catalysed by L-asparaginase: ansA (AWR26_14940); L-asparaginase / beta-aspartyl-peptidase: iaaA (AWR26_17000).
- L-Aspartate => Fumarate. L-Aspartate <=> Fumarate + Ammonia (R00490, EC 4.3.1.1). Catalysed by aspartate ammonia-lyase: aspA (AWR26_23065).
- L-Aspartate <=> D-Aspartate (R00491, EC 5.1.1.13). Catalysed by aspartate racemase: AWR26_22855.
- L-Aspartate <=> L-Asparagine. ATP + L-Aspartate + L-Glutamine + H2O <=> AMP + Diphosphate + L-Asparagine + L-Glutamate (R00578, EC 6.3.5.4). Catalysed by asparagine synthase (glutamine-hydrolysing): asnB (AWR26_17750).
- L-Aspartate => N6-(1,2-Dicarboxyethyl)-AMP. GTP + IMP + L-Aspartate <=> GDP + Orthophosphate + N6-(1,2-Dicarboxyethyl)-AMP (R01135, EC 6.3.4.4). Catalysed by adenylosuccinate synthase: purA (AWR26_22875).
- N6-(1,2-Dicarboxyethyl)-AMP => Fumarate. N6-(1,2-Dicarboxyethyl)-AMP <=> Fumarate + AMP (R01083, EC 4.3.2.2). Catalysed by adenylosuccinate lyase: purB (AWR26_15260).
- L-Aspartate => N-Carbamoyl-L-aspartate. Carbamoyl phosphate + L-Aspartate <=> Orthophosphate + N-Carbamoyl-L-aspartate (R01397, EC 2.1.3.2). Catalysed by aspartate carbamoyltransferase catalytic subunit: pyrB (AWR26_22440); aspartate carbamoyltransferase regulatory subunit: pyrI (AWR26_22445).
- L-Aspartate => N-(L-Arginino)succinate. ATP + L-Citrulline + L-Aspartate <=> AMP + Diphosphate + N-(L-Arginino)succinate (R01954, EC 6.3.4.5). Catalysed by argininosuccinate synthase: argG (AWR26_02710).
- N-(L-Arginino)succinate => Fumarate. N-(L-Arginino)succinate <=> Fumarate + L-Arginine (R01086, EC 4.3.2.1). Catalysed by argininosuccinate lyase: argH (AWR26_25545).

This pathway is Alanine, aspartate and glutamate metabolism - Kosakonia oryzae.
KEGG pathway kor00250
Class: Metabolism > Amino acid metabolism
